ascorbate glutathione cycle

Organism: Brassica oleracea var. capitata
Source: Boleracea_capitataCyc enzyme list, placed on PMN pathways by enzyme name (computationally predicted pathway/genome database)

Steps:
1. dehydroascorbate + 2 glutathione => L-ascorbate + glutathione disulfide (EC 1.8.5.1; 1.8.5.1-RXN)
   enzyme: dehydroascorbate reductase, encoded by Bol013543, Bol021121, Bol020338, Bol017521, Bol043534, Bol043695, Bol016890, Bol019854, Bol040849, Bol026873, Bol039330, Bol015531, Bol014245, Bol033798, Bol014915, Bol034723
   follows step 4
2. 2 L-ascorbate + hydrogen peroxide + 2 H+ => 2 monodehydroascorbate radical + 2 H2O (EC 1.11.1.11; RXN-3521)
   enzyme: L-ascorbate peroxidase, encoded by Bol006522, Bol023419, Bol025609, Bol042680, Bol005496, Bol011505, Bol041165, Bol033772, Bol027553, Bol023090, Bol029036
   follows step 3
3. H+ + 2 monodehydroascorbate radical + NADPH => 2 L-ascorbate + NADP+ + 2 H+ (EC 1.6.5; RXN-3522)
   no enzyme is linked to this step in the database
4. 2 monodehydroascorbate radical => L-ascorbate + dehydroascorbate + 2 H+ (RXN-3523; spontaneous)
   follows step 2

Genes (27): Bol013543, Bol021121, Bol020338, Bol017521, Bol043534, Bol043695, Bol016890, Bol019854, Bol040849, Bol026873, Bol039330, Bol015531, Bol014245, Bol033798, Bol014915, Bol034723, Bol006522, Bol023419, Bol025609, Bol042680, Bol005496, Bol011505, Bol041165, Bol033772, Bol027553, Bol023090, Bol029036

Identifier: PWY-2261
Synonyms: hydrogen peroxide detoxification
Pathway class: Reactive Oxygen Species Degradation
Evidence in the reference record: computational

Summary (from the reference record of this pathway):
Many metabolic processes, including respiration, photosynthetic electron transport and oxidation of glycolate in photorespiration, generate active oxygen species such as singleton oxygen and hydrogen peroxide. The toxic singleton oxygen and hydrogen peroxide can damage membrane lipids and certain enzymes and thus interrupt the cell function. The ascorbate-glutathione cycle scavenges hydrogen peroxide. In this cycle, ascorbate and glutathione are not consumed. They transfer reducing power from NADPH and reduce hydrogen peroxide to H2O. Hydrogen peroxide is reduced to H2O by ascorbate peroxidase using ascorbate, which generates monodehydroascorbate. Monodehydroascorbate is a radical. It can be reduced to ascorbate by monodehydroascorbate reductase. If not reduced rapidly, monodehydroascorbate is disproportionated into ascorbate and dehydroascorbate. Dehydroascorbate is reduced to ascorbate by dehydroascorbate reductase using reduced glutathione as the reducing agent. Oxidized glutathione is in-turn reduced by glutathione reductase using NADPH. The ascorbate-glutathione cycle presents in at least four different subcellular locations including the cytosol, chloroplast, mitochondrion and peroxisome. Studies of the Arabidopsis enzymes of the pathway show that the same set of enzymes, including ascorbate peroxidase, monodehydroascorbate reductase and glutathione reductase, are dual targeted to chloroplast and mitochondrion[PMID 12954611].
